MapMan bin: RNA processing > organelle machinery > post-transcriptional gene expression regulation > plastidial RNA processing factor (PPR287)
Species: Punica granatum
Database: MapMan bin assignment (PLAZA 5.0)
Identifier: 16.11.5.6
Parent bin: RNA processing > organelle machinery > post-transcriptional gene expression regulation

Genes assigned to this bin (1):
- PGR142G3441
